MapMan bin: Protein biosynthesis > translation initiation > Pre-Initiation Complex (PIC) module
Species: Acer truncatum
Database: MapMan bin assignment (PLAZA 5.0)
Identifier: 17.4.1
Parent bin: Protein biosynthesis > translation initiation
Child terms with annotated genes: Protein biosynthesis > translation initiation > Pre-Initiation Complex (PIC) module > eIF1 PIC assembly factor activity (6); Protein biosynthesis > translation initiation > Pre-Initiation Complex (PIC) module > eIF2 Met-tRNA binding factor activity (15); Protein biosynthesis > translation initiation > Pre-Initiation Complex (PIC) module > eIF3 mRNA-to-PIC binding complex (15)

Protein biosynthesis > translation initiation > Pre-Initiation Complex (PIC) module > eIF1 PIC assembly factor activity (6):
- Atru.chr2.3416
- Atru.chr2.3226
- Atru.chr6.3159
- Atru.chr6.3287
- Atru.chr6.3302
- Atru.chr5.608

Protein biosynthesis > translation initiation > Pre-Initiation Complex (PIC) module > eIF2 Met-tRNA binding factor activity (15):
Atru.chr1.4109, Atru.chr10.2340, Atru.chr12.1379, Atru.chr12.1771, Atru.chr13.1309, Atru.chr2.1127, Atru.chr2.1349, Atru.chr2.1350, Atru.chr2.638, Atru.chr3.1489, Atru.chr3.2845, Atru.chr4.1982, Atru.chr4.2878, Atru.chr9.1961, Atru.chr9.739

Protein biosynthesis > translation initiation > Pre-Initiation Complex (PIC) module > eIF3 mRNA-to-PIC binding complex (15):
Atru.chr3.1829, Atru.chr12.232, Atru.chr3.4010, Atru.chr10.1865, Atru.chr1.1952, Atru.chr11.1039, Atru.chr7.1767, Atru.chr7.2149, Atru.chr3.4009, Atru.chr7.2587, Atru.chr2.118, Atru.chr8.508, Atru.chr9.1638, Atru.chr1.1209, Atru.chr2.2247
